Methylglyoxal degradation in Qipengyuania pelagi

Class: Secondary metabolite metabolism. Proteins placed by automatic annotation (unreviewed entries).

Sub-pathway: (R)-lactate from methylglyoxal
Step 2 of 2: hydroxyacylglutathione hydrolase (EC 3.1.2.6). Genes: gloB (GRI47_07015, A0A844Y7F0)
  an S-(2-hydroxyacyl)glutathione + H2O = a 2-hydroxy carboxylate + glutathione + H(+) [RHEA:21864]
